Organism: Streptomyces angustmyceticus. Proteins placed by automatic annotation (unreviewed entries).

Sub-pathway: NH(3) and pyruvate from L-alanine
Step 1 of 1: alanine dehydrogenase (EC 1.4.1.1). Genes: San01_55500 (A0A5J4LLZ1)
  L-alanine + NAD(+) + H2O = pyruvate + NH4(+) + NADH + H(+) [RHEA:18405]

Pathway: L-alanine degradation via dehydrogenase pathway (amino-acid degradation) in Streptomyces angustmyceticus.
